Pathway: Ribosome - Candidatus Velamenicoccus archaeovorus
KEGG pathway vai03010
Organism: Candidatus Velamenicoccus archaeovorus (Prokaryotes > Bacteria > Omnitrophota > Velamenicoccus)
Genes are placed on KEGG's reference pathway by orthology. The organism may not use every step.
Only part of this genome's gene assignments is listed here.
Class: Genetic Information Processing > Translation

[Genes]
- BU251_03140: 50S ribosomal protein L14 [K02874]
- BU251_00630: LSU ribosomal protein L25 [K02897]
- BU251_03205: 50S ribosomal protein L36 [K02919]
- BU251_03150: 50S ribosomal protein L5 [K02931]
- BU251_03165: 50S ribosomal protein L6 [K02933]
- BU251_05515: 30S ribosomal protein S1 [K02945]
